Propanoate metabolism in Jannaschia donghaensis CECT 7802
Subsystem of EMBL GEMs Jannaschia donghaensis CECT 7802, a genome-scale metabolic model of Jannaschia donghaensis CECT 7802. It holds 3 reactions and 2 genes.
The model file names no subsystems; reactions are grouped by the subsystem or pathway that their identifiers have in BiGG, VMH, KEGG or MetaCyc, so a group may be only a fragment of its pathway.

1. Acetyl-CoA synthase (propionate) (ACS2), EC 6.2.1.17
   ATP + CoA + Propionate (n-C3:0) => AMP + Propanoyl-CoA + Diphosphate  (cytosol)
   Genes: WP_055086863.1

2. Propionyl-CoA carboxylase (PPCOAC), EC 6.4.1.3
   ATP + Bicarbonate + Propanoyl-CoA => ADP + H+ + (S)-Methylmalonyl-CoA + Phosphate  (cytosol)
   Genes: WP_055087047.1

3. (S)-Methylmalonate semialdehyde:NAD+ oxidoreductase (CoA-propanoylating) (MMTSAO), EC 1.2.1.27
   CoA + NAD+ + (S)-Methylmalonate semialdehyde => CO2 + NADH + Propanoyl-CoA  (cytosol)

Genes: WP_055086863.1, WP_055087047.1